Pathway: Secondary bile acid biosynthesis - Solidesulfovibrio carbinolicus
KEGG pathway dcb00121
Organism: Solidesulfovibrio carbinolicus (Prokaryotes > Bacteria > Thermodesulfobacteriota > Solidesulfovibrio)
Genes are placed on KEGG's reference pathway by orthology. The organism may not use every step.
Class: Metabolism > Lipid metabolism

The secondary bile acids are derived from the primary bile acids by the enzymatic action of intestinal bacteria through the process of deconjugation and dehydroxylation. The secondary bile acids in humans include deoxycholic acid and lithocholic acid, formed from the 7alpha-dehydroxylation of cholic acid and chenodeoxycholic acid, respectively.

Genes:
C3Y92_01835: choloylglycine hydrolase [K01442; EC 3.5.1.24]
